Pathway: Methane metabolism - Paenibacillus sp. JDR-2
KEGG pathway pjd00680
Organism: Paenibacillus sp. JDR-2 (Prokaryotes > Bacteria > Bacilli > Paenibacillus)
The steps and any description are KEGG's general ones. This genome's genes are matched to them by orthology.
Class: Metabolism > Energy metabolism

Methane is metabolized principally by methanotrophs and methanogens in the global carbon cycle. Methanotrophs consume methane as the only source of carbon, while methanogens produce methane as a metabolic byproduct. Methylotrophs, which are microorganisms that can obtain energy for growth by oxidizing one-carbon compounds, such as methanol and methane, are situated between methanotrophs and methanogens. Methanogens can obtain energy for growth by converting a limited number of substrates to methane under anaerobic conditions. Three types of methanogenic pathways are known: CO2 to methane, methanol to methane, and acetate to methane. Methanogens use 2-mercaptoethanesulfonate (CoM; coenzyme M) as the terminal methyl carrier in methanogenesis and have four enzymes for CoM biosynthesis. Coenzyme B-Coenzyme M heterodisulfide reductase (Hdr), requiring for the final reaction steps of methanogenic pathway, is divided into two types: cytoplasmic HdrABC in most methanogens and membrane-bound HdrED in Methanosarcina species. In methanotrophs and methyltrophs methane is oxidized to form formaldehyde, which is at the diverging point for further oxidation to CO2 for energy source and assimilation for biosynthesis. There are three pathways that convert formaldehyde to C2 or C3 compounds: serine pathway, ribulose monophosphate pathway, and xylulose monophosphate pathway. The first two pathways are found in prokaryotes and the third is found in yeast. As a special case of methylotrophs, various amines can be used as carbon sources in trimethylamine metabolism.

## Formaldehyde assimilation, ribulose monophosphate pathway (module M00345, complete in this genome)
(1) D-Ribulose 5-phosphate + Formaldehyde <=> D-arabino-Hex-3-ulose 6-phosphate (R05338, EC 4.1.2.43). Catalysed by 3-hexulose-6-phosphate synthase: Pjdr2_1185.
(2) D-arabino-Hex-3-ulose 6-phosphate <=> D-Fructose 6-phosphate (R05339, EC 5.3.1.27). Catalysed by 6-phospho-3-hexuloisomerase: Pjdr2_1184.
(3) D-Fructose 6-phosphate => D-Fructose 1,6-bisphosphate. ATP + D-Fructose 6-phosphate <=> ADP + D-Fructose 1,6-bisphosphate (R00756, EC 2.7.1.11). Catalysed by 6-phosphofructokinase 1: Pjdr2_2123.
(4) D-Fructose 1,6-bisphosphate <=> D-Glyceraldehyde 3-phosphate. D-Fructose 1,6-bisphosphate <=> Glycerone phosphate + D-Glyceraldehyde 3-phosphate (R01068, EC 4.1.2.13). Catalysed by fructose-bisphosphate aldolase, class II: Pjdr2_6054.

## Serine biosynthesis, glycerate-3P => serine (module M00020, complete in this genome)
(1) 3-Phospho-D-glycerate => 3-Phosphonooxypyruvate. 3-Phospho-D-glycerate + NAD+ <=> 3-Phosphonooxypyruvate + NADH + H+ (R01513, EC 1.1.1.95). Catalysed by D-3-phosphoglycerate dehydrogenase / 2-oxoglutarate reductase: Pjdr2_2370.
(2) 3-Phosphonooxypyruvate => O-Phospho-L-serine. O-Phospho-L-serine + 2-Oxoglutarate <=> 3-Phosphonooxypyruvate + L-Glutamate (R04173, EC 2.6.1.52). Catalysed by phosphoserine aminotransferase: Pjdr2_4776.
(3) O-Phospho-L-serine => L-Serine. O-Phospho-L-serine + H2O <=> L-Serine + Orthophosphate (R00582, EC 3.1.3.3). Catalysed by phosphoserine phosphatase: Pjdr2_2625.

## Coenzyme M biosynthesis (module M00358, partly present)
(1) Phosphoenolpyruvate => (2R)-O-Phospho-3-sulfolactate. (2R)-O-Phospho-3-sulfolactate <=> Sulfite + Phosphoenolpyruvate (R07476, EC 4.4.1.19). Catalysed by phosphosulfolactate synthase: Pjdr2_2292.
(2) (2R)-O-Phospho-3-sulfolactate => (2R)-3-Sulfolactate. (2R)-O-Phospho-3-sulfolactate + H2O <=> (2R)-3-Sulfolactate + Orthophosphate (R05789, EC 3.1.3.71). Catalysed by 2-phosphosulfolactate phosphatase: Pjdr2_2291.
(3) (2R)-3-Sulfolactate => 3-Sulfopyruvate. (2R)-3-Sulfolactate + NAD+ <=> 3-Sulfopyruvate + NADH + H+ (R07136, EC 1.1.1.37). Catalysed by malate dehydrogenase: Pjdr2_4471.
(4) 3-Sulfopyruvate => Sulfoacetaldehyde. Reaction R05774. No gene is listed for this step.
(5) Sulfoacetaldehyde => Coenzyme M. Reaction R09153. No gene is listed for this step.

## Further reactions
  Glycine => L-Serine. 5,10-Methylenetetrahydrofolate + Glycine + H2O <=> Tetrahydrofolate + L-Serine (R00945, EC 2.1.2.1). Catalysed by glycine hydroxymethyltransferase: Pjdr2_5834.
  2-Phospho-D-glycerate <=> Phosphoenolpyruvate. 2-Phospho-D-glycerate <=> Phosphoenolpyruvate + H2O (R00658, EC 4.2.1.11). Catalysed by enolase 1/2/3: Pjdr2_0181.
  Phosphoenolpyruvate => Oxaloacetate. Orthophosphate + Oxaloacetate <=> H2O + Phosphoenolpyruvate + CO2 (R00345, EC 4.1.1.31). Catalysed by phosphoenolpyruvate carboxylase: Pjdr2_5636.
  Oxaloacetate => (S)-Malate. (S)-Malate + NAD+ <=> Oxaloacetate + NADH + H+ (R00342, EC 1.1.1.37). Catalysed by malate dehydrogenase: Pjdr2_4471.
  Acetate <=> Acetyl phosphate. ATP + Acetate <=> ADP + Acetyl phosphate (R00315, EC 2.7.2.1). Catalysed by acetate kinase: Pjdr2_2456.
  Acetate <=> Acetyl-CoA. ATP + Acetate + CoA <=> AMP + Diphosphate + Acetyl-CoA (R00235, EC 6.2.1.1). Catalysed by acetyl-CoA synthetase: Pjdr2_3796, Pjdr2_4673.
  D-Fructose 1,6-bisphosphate => D-Fructose 6-phosphate. D-Fructose 1,6-bisphosphate + H2O <=> D-Fructose 6-phosphate + Orthophosphate (R00762, EC 3.1.3.11). Catalysed by fructose-1,6-bisphosphatase II: Pjdr2_1216; fructose-1,6-bisphosphatase III: Pjdr2_3282.
  L-Serine => 5,10-Methylenetetrahydromethanopterin. L-Serine + 5,6,7,8-Tetrahydromethanopterin <=> 5,10-Methylenetetrahydromethanopterin + Glycine + H2O (R09099, EC 2.1.2.1). Catalysed by glycine hydroxymethyltransferase: Pjdr2_5834.
  2-Phospho-D-glycerate <=> 3-Phospho-D-glycerate (R01518, EC 5.4.2.11, 5.4.2.12). Catalysed by 2,3-bisphosphoglycerate-dependent phosphoglycerate mutase: Pjdr2_0911, Pjdr2_1877, Pjdr2_2862; 2,3-bisphosphoglycerate-independent phosphoglycerate mutase: Pjdr2_0180.

## Compounds on the reference map, across all species
CO2; Pyruvate; Acetyl-CoA; Acetate; Oxaloacetate; Glycine; Glyoxylate; Formate; L-Serine; Formaldehyde; Phosphoenolpyruvate; L-Tyrosine; D-Fructose 6-phosphate; Tetrahydrofolate; Glycerone phosphate; D-Glyceraldehyde 3-phosphate; Methanol; 5,10-Methylenetetrahydrofolate; (S)-Malate; Hydroxypyruvate; Glycerone; 3-Phospho-D-glycerate; D-Ribulose 5-phosphate; Methylamine; Acetyl phosphate; D-Xylulose 5-phosphate; CO; D-Glycerate; 2-Oxoadipate; D-Fructose 1,6-bisphosphate; Tyramine; Dimethylamine; Trimethylamine; Sulfoacetaldehyde; 2-Phospho-D-glycerate; Methanofuran; Coenzyme F420; Formylmethanofuran; O-Phospho-L-serine; S-Formylglutathione; N-Methyl-L-glutamate; Reduced coenzyme F420; Trimethylamine N-oxide; 5,6,7,8-Tetrahydromethanopterin; 5-Formyl-5,6,7,8-tetrahydromethanopterin; Methane; 3-Phosphonooxypyruvate; Coenzyme M; 2-(Methylthio)ethanesulfonate; 5,10-Methenyltetrahydromethanopterin; L-Malyl-CoA; 5,10-Methylenetetrahydromethanopterin; 5-Methyl-5,6,7,8-tetrahydromethanopterin; Coenzyme B; 5-Amino-6-(1-D-ribitylamino)uracil; Coenzyme M 7-mercaptoheptanoylthreonine-phosphate heterodisulfide; 3-Sulfopyruvate; D-arabino-Hex-3-ulose 6-phosphate; (2R)-O-Phospho-3-sulfolactate; (2R)-3-Sulfolactate; S-(Hydroxymethyl)glutathione; (R)-(Homo)2-citrate; 2-Oxopimelate; 2-Oxosuberate; 7-Oxoheptanoic acid; 7-Mercaptoheptanoic acid; 7-Mercaptoheptanoylthreonine; (-)-threo-Iso(homo)2-citrate; (R)-(Homo)3-citrate; (-)-threo-Iso(homo)3-citrate; 5-Methyl-H4SPT; Tetrahydrosarcinapterin; Coenzyme F420-3; Coenzyme F420-1; Coenzyme F420-0; 7,8-Didemethyl-8-hydroxy-5-deazariboflavin; (2S)-Lactyl-2-diphospho-5'-guanosine; (2S)-2-Phospholactate; cis-(Homo)2-aconitate; cis-(Homo)3-aconitate; gamma-Glutamyltyramine; (5-Formylfuran-3-yl)methyl phosphate; [5-(Aminomethyl)furan-3-yl]methyl phosphate; [5-(Aminomethyl)furan-3-yl]methyl diphosphate; (4-{4-[2-(gamma-L-Glutamylamino)ethyl]phenoxymethyl}furan-2-yl)methanamine; 5-Amino-5-(4-hydroxybenzyl)-6-(D-ribitylimino)-5,6-dihydrouracil; Dehydro coenzyme F420-0; Enolpyruvoyl-2-diphospho-5'-guanosine

## Modules complete in this genome
  Serine biosynthesis, glycerate-3P => serine (M00020)
  Formaldehyde assimilation, ribulose monophosphate pathway (M00345)

## Related pathways
  Glycolysis / Gluconeogenesis; Pentose phosphate pathway; Glycine, serine and threonine metabolism; Lysine biosynthesis; Glyoxylate and dicarboxylate metabolism; Other carbon fixation pathways; Riboflavin metabolism; Folate biosynthesis; Nitrogen metabolism; Sulfur metabolism
